Methylamine degradation in Streptosporangium album

Class: One-carbon metabolism. Proteins placed by automatic annotation (unreviewed entries).

Other members. Genes: FHR32_007275 (A0A7W7S302), FHR32_005895 (A0A7W7WC64), FHR32_005731 (A0A7W7WCK4)
